Peptidoglycan biosynthesis - Martelella mediterranea
KEGG pathway mmed00550
Organism: Martelella mediterranea (Prokaryotes > Bacteria > Alphaproteobacteria > Martelella)
The steps and any description are KEGG's general ones. This genome's genes are matched to them by orthology.
Class: Metabolism > Glycan biosynthesis and metabolism

Peptidoglycan is a macromolecule made of long aminosugar strands cross-linked by short peptides. It forms the cell wall in bacteria surrounding the cytoplasmic membrane. The glycan strands are typically comprised of repeating N-acetylglucosamine (GlcNAc) and N-acetylmuramic acid (MurNAc) disaccharides. Each MurNAc is linked to a peptide of three to five amino acid residues. Disaccharide subunits are first assembled on the cytoplasmic side of the bacterial membrane on a polyisoprenoid anchor (lipid I and II). Polymerization of disaccharide subunits by transglycosylases and cross-linking of glycan strands by transpeptidases occur on the other side of the membrane. Bacterial cell wall biosynthesis inhibitors form a major class of antibiotics.

[Reactions]
UDP-N-acetyl-alpha-D-glucosamine => UDP-N-acetyl-3-(1-carboxyvinyl)-D-glucosamine. Phosphoenolpyruvate + UDP-N-acetyl-alpha-D-glucosamine <=> UDP-N-acetyl-3-(1-carboxyvinyl)-D-glucosamine + Orthophosphate (R00660, EC 2.5.1.7). Catalysed by UDP-N-acetylglucosamine 1-carboxyvinyltransferase: murA (Mame_02189).
UDP-N-acetyl-3-(1-carboxyvinyl)-D-glucosamine => UDP-N-acetylmuramate. UDP-N-acetylmuramate + NAD+ <=> UDP-N-acetyl-3-(1-carboxyvinyl)-D-glucosamine + NADH + H+ (R03191, EC 1.3.1.98). Catalysed by UDP-N-acetylmuramate dehydrogenase: murB (Mame_03082).
UDP-N-acetylmuramate => UDP-N-acetylmuramoyl-L-alanine. ATP + UDP-N-acetylmuramate + L-Alanine <=> ADP + Orthophosphate + UDP-N-acetylmuramoyl-L-alanine (R03193, EC 6.3.2.8). Catalysed by UDP-N-acetylmuramate--alanine ligase: murC (Mame_02476).
UDP-N-acetylmuramoyl-L-alanine => UDP-N-acetylmuramoyl-L-alanyl-D-glutamate. ATP + UDP-N-acetylmuramoyl-L-alanine + D-Glutamate <=> ADP + Orthophosphate + UDP-N-acetylmuramoyl-L-alanyl-D-glutamate (R02783, EC 6.3.2.9). Catalysed by UDP-N-acetylmuramoylalanine--D-glutamate ligase: murD (Mame_02473).
UDP-N-acetylmuramoyl-L-alanyl-gamma-D-glutamyl-L-lysine + D-Alanyl-D-alanine => UDPMurNAc(oyl-L-Ala-D-gamma-Glu-L-Lys-D-Ala-D-Ala). ATP + UDP-N-acetylmuramoyl-L-alanyl-gamma-D-glutamyl-L-lysine + D-Alanyl-D-alanine <=> ADP + Orthophosphate + UDPMurNAc(oyl-L-Ala-D-gamma-Glu-L-Lys-D-Ala-D-Ala) (R04573, EC 6.3.2.10). Catalysed by UDP-N-acetylmuramoyl-tripeptide--D-alanyl-D-alanine ligase: murF (Mame_02471).
UDPMurNAc(oyl-L-Ala-D-gamma-Glu-L-Lys-D-Ala-D-Ala) + di-trans,poly-cis-Undecaprenyl phosphate => MurAc(oyl-L-Ala-D-gamma-Glu-L-Lys-D-Ala-D-Ala)-diphospho-undecaprenol. UDPMurNAc(oyl-L-Ala-D-gamma-Glu-L-Lys-D-Ala-D-Ala) + di-trans,poly-cis-Undecaprenyl phosphate <=> UMP + MurAc(oyl-L-Ala-D-gamma-Glu-L-Lys-D-Ala-D-Ala)-diphospho-undecaprenol (R05629, EC 2.7.8.13). Catalysed by phospho-N-acetylmuramoyl-pentapeptide-transferase: mraY (Mame_02472).
MurAc(oyl-L-Ala-D-gamma-Glu-L-Lys-D-Ala-D-Ala)-diphospho-undecaprenol => Undecaprenyl-diphospho-N-acetylmuramoyl-(N-acetylglucosamine)-L-alanyl-gamma-D-glutamyl-L-lysyl-D-alanyl-D-alanine. MurAc(oyl-L-Ala-D-gamma-Glu-L-Lys-D-Ala-D-Ala)-diphospho-undecaprenol + UDP-N-acetyl-alpha-D-glucosamine <=> Undecaprenyl-diphospho-N-acetylmuramoyl-(N-acetylglucosamine)-L-alanyl-gamma-D-glutamyl-L-lysyl-D-alanyl-D-alanine + UDP (R05662, EC 2.4.1.227). Catalysed by UDP-N-acetylglucosamine--N-acetylmuramyl-(pentapeptide) pyrophosphoryl-undecaprenol N-acetylglucosamine transferase: murG (Mame_02475).
UDP-N-acetylmuramoyl-L-alanyl-D-glutamate => UDP-N-acetylmuramoyl-L-alanyl-gamma-D-glutamyl-meso-2,6-diaminopimelate. ATP + UDP-N-acetylmuramoyl-L-alanyl-D-glutamate + meso-2,6-Diaminoheptanedioate <=> ADP + Orthophosphate + UDP-N-acetylmuramoyl-L-alanyl-gamma-D-glutamyl-meso-2,6-diaminopimelate (R02788, EC 6.3.2.13). Catalysed by UDP-N-acetylmuramoyl-L-alanyl-D-glutamate--2,6-diaminopimelate ligase: murE (Mame_02470).
UDP-N-acetylmuramoyl-L-alanyl-gamma-D-glutamyl-meso-2,6-diaminopimelate + D-Alanyl-D-alanine => UDP-N-acetylmuramoyl-L-alanyl-D-glutamyl-6-carboxy-L-lysyl-D-alanyl-D-alanine. ATP + UDP-N-acetylmuramoyl-L-alanyl-gamma-D-glutamyl-meso-2,6-diaminopimelate + D-Alanyl-D-alanine <=> ADP + Orthophosphate + UDP-N-acetylmuramoyl-L-alanyl-D-glutamyl-6-carboxy-L-lysyl-D-alanyl-D-alanine (R04617, EC 6.3.2.10). Catalysed by UDP-N-acetylmuramoyl-tripeptide--D-alanyl-D-alanine ligase: murF.
UDP-N-acetylmuramoyl-L-alanyl-D-glutamyl-6-carboxy-L-lysyl-D-alanyl-D-alanine + di-trans,poly-cis-Undecaprenyl phosphate => Undecaprenyl-diphospho-N-acetylmuramoyl-L-alanyl-D-glutamyl-meso-2,6-diaminopimeloyl-D-alanyl-D-alanine. UDP-N-acetylmuramoyl-L-alanyl-D-glutamyl-6-carboxy-L-lysyl-D-alanyl-D-alanine + di-trans,poly-cis-Undecaprenyl phosphate <=> UMP + Undecaprenyl-diphospho-N-acetylmuramoyl-L-alanyl-D-glutamyl-meso-2,6-diaminopimeloyl-D-alanyl-D-alanine (R05630, EC 2.7.8.13). Catalysed by phospho-N-acetylmuramoyl-pentapeptide-transferase: mraY.
Undecaprenyl-diphospho-N-acetylmuramoyl-L-alanyl-D-glutamyl-meso-2,6-diaminopimeloyl-D-alanyl-D-alanine => Undecaprenyl-diphospho-N-acetylmuramoyl-(N-acetylglucosamine)-L-alanyl-D-glutamyl-meso-2,6-diaminopimeloyl-D-alanyl-D-alanine. Undecaprenyl-diphospho-N-acetylmuramoyl-L-alanyl-D-glutamyl-meso-2,6-diaminopimeloyl-D-alanyl-D-alanine + UDP-N-acetyl-alpha-D-glucosamine <=> Undecaprenyl-diphospho-N-acetylmuramoyl-(N-acetylglucosamine)-L-alanyl-D-glutamyl-meso-2,6-diaminopimeloyl-D-alanyl-D-alanine + UDP (R05032, EC 2.4.1.227). Catalysed by UDP-N-acetylglucosamine--N-acetylmuramyl-(pentapeptide) pyrophosphoryl-undecaprenol N-acetylglucosamine transferase: murG.
UDP-N-acetyl-3-(1-carboxyvinyl)-D-glucosamine => UDP-N-acetylmuramate. UDP-N-acetylmuramate + NADP+ <=> UDP-N-acetyl-3-(1-carboxyvinyl)-D-glucosamine + NADPH + H+ (R03192, EC 1.3.1.98). Catalysed by UDP-N-acetylmuramate dehydrogenase: murB.
D-Alanine <=> D-Alanyl-D-alanine. ATP + 2 D-Alanine <=> ADP + Orthophosphate + D-Alanyl-D-alanine (R01150, EC 6.3.2.4). Catalysed by D-alanine-D-alanine ligase: ddl (Mame_02478).
trans,trans-Farnesyl diphosphate => di-trans,poly-cis-Undecaprenyl diphosphate. trans,trans-Farnesyl diphosphate + 8 Isopentenyl diphosphate <=> di-trans,poly-cis-Undecaprenyl diphosphate + 8 Diphosphate (R06447, EC 2.5.1.31). Catalysed by undecaprenyl diphosphate synthase: uppS (Mame_03177).
di-trans,poly-cis-Undecaprenyl diphosphate => di-trans,poly-cis-Undecaprenyl phosphate. di-trans,poly-cis-Undecaprenyl diphosphate + H2O <=> di-trans,poly-cis-Undecaprenyl phosphate + Orthophosphate (R05627, EC 3.6.1.27). Catalysed by undecaprenyl-diphosphatase: uppP (Mame_04090).

[Other genes on the map]
pbpG (Mame_00884): Penicillin-binding protein 2D [K03814; EC 2.4.99.28]
pbpF (Mame_00252): Penicillin-binding protein F [K05366; EC 2.4.99.28, 3.4.16.4]
mrcA (Mame_02451): Penicillin-binding protein 1A [K05366; EC 2.4.99.28, 3.4.16.4]
ftsW (Mame_02474): Cell division protein FtsW [K03588; EC 2.4.99.28]
ftsI (Mame_02469): Peptidoglycan synthase FtsI [K03587; EC 3.4.16.4]
dacD (Mame_04016): D-alanyl-D-alanine carboxypeptidase DacD precursor [K07258; EC 3.4.16.4]

[Compounds on the reference map, across all species]
UDP-N-acetyl-alpha-D-glucosamine; D-Alanine; trans,trans-Farnesyl diphosphate; UDP-N-acetylmuramoyl-L-alanyl-D-glutamate; D-Alanyl-D-alanine; UDP-N-acetylmuramate; UDP-N-acetylmuramoyl-L-alanine; di-trans,poly-cis-Undecaprenyl diphosphate; UDP-N-acetyl-3-(1-carboxyvinyl)-D-glucosamine; UDPMurNAc(oyl-L-Ala-D-gamma-Glu-L-Lys-D-Ala-D-Ala); MurAc(oyl-L-Ala-D-gamma-Glu-L-Lys-D-Ala-D-Ala)-diphospho-undecaprenol; UDP-N-acetylmuramoyl-L-alanyl-gamma-D-glutamyl-meso-2,6-diaminopimelate; UDP-N-acetylmuramoyl-L-alanyl-D-glutamyl-6-carboxy-L-lysyl-D-alanyl-D-alanine; UDP-N-acetylmuramoyl-L-alanyl-gamma-D-glutamyl-L-lysine; Undecaprenyl-diphospho-N-acetylmuramoyl-(N-acetylglucosamine)-L-alanyl-gamma-D-glutamyl-L-lysyl-D-alanyl-D-alanine; Undecaprenyl-diphospho-N-acetylmuramoyl-(N-acetylglucosamine)-L-alanyl-D-isoglutaminyl-L-lysyl-D-alanyl-D-alanine; Undecaprenyl-diphospho-N-acetylmuramoyl-(N-acetylglucosamine)-L-alanyl-D-isoglutaminyl-L-lysyl-(glycyl)5-D-alanyl-D-alanine; Crosslinked peptidoglycan; Undecaprenyl-diphospho-N-acetylmuramoyl-L-alanyl-D-glutamyl-meso-2,6-diaminopimeloyl-D-alanyl-D-alanine; Undecaprenyl-diphospho-N-acetylmuramoyl-(N-acetylglucosamine)-L-alanyl-D-glutamyl-meso-2,6-diaminopimeloyl-D-alanyl-D-alanine; Undecaprenyl-diphospho-N-acetylmuramoyl-(N-acetylglucosamine)-L-alanyl-D-isoglutaminyl-L-lysyl-(glycyl)-D-alanyl-D-alanine; Undecaprenyl-diphospho-N-acetylmuramoyl-(N-acetylglucosamine)-L-alanyl-D-isoglutaminyl-L-lysyl-(glycyl)3-D-alanyl-D-alanine; Undecaprenyl-diphospho-N-acetylmuramoyl-(N-acetylglucosamine)-L-alanyl-gamma-D-glutamyl-L-lysyl-(L-alanyl-L-alanyl)-D-alanyl-D-alanine; Undecaprenyl-diphospho-N-acetylmuramoyl-(N-acetylglucosamine)-L-alanyl-gamma-D-glutamyl-L-lysyl-(L-alanyl)-D-alanyl-D-alanine; di-trans,poly-cis-Undecaprenyl phosphate; di-trans,poly-cis-Undecaprenol; UDP-N-acetyl-alpha-D-muramoyl-L-alanyl-L-glutamate

[Related pathways]
D-Amino acid metabolism; Amino sugar and nucleotide sugar metabolism; Terpenoid backbone biosynthesis
